Pathway: Bacterial chemotaxis - Bradyrhizobium septentrionale
KEGG pathway bsep02030
Organism: Bradyrhizobium septentrionale (Prokaryotes > Bacteria > Alphaproteobacteria > Bradyrhizobium)
Projected from a reference pathway through KEGG orthologs, so not all of it need apply to this organism.
Class: Cellular Processes > Cell motility

Interactions and regulation (reference wiring, genes placed by orthology):
- HAP48_0013850 [cheA]/HAP48_0025830 [cheA] activates HAP48_0013840 [cheY]/HAP48_0022295 [cheY]/HAP48_0025840 [cheY] and HAP48_0025845 [cheB] by phosphorylation.
- HAP48_0025845 [cheB] activates and inhibits HAP48_0003350 [mcp] group (HAP48_0003350 [mcp], HAP48_0008620 [mcp], HAP48_0011605 [mcp], HAP48_0012310 [mcp], HAP48_0013565 [mcp], HAP48_0014380 [mcp], HAP48_0020730 [mcp], HAP48_0020735 [mcp], HAP48_0020895 [mcp], HAP48_0030570 [mcp], HAP48_0030850 [mcp], HAP48_0036465 [mcp]) by demethylation.
- HAP48_0003350 [mcp] group activates the complex of HAP48_0013845 [cheW] + HAP48_0013850 [cheA]/HAP48_0025830 [cheA].
- HAP48_0013840 [cheY]/HAP48_0022295 [cheY]/HAP48_0025840 [cheY] acts indirectly on the complex of fliN + fliM + fliG.
- The complex of fliN + fliM + fliG acts indirectly on the complex of HAP48_0034250 [motA] + HAP48_0034255 [motB].
- HAP48_0013835 [cheR]/HAP48_0025850 [cheR] activates and inhibits HAP48_0003350 [mcp] group by methylation.
- HAP48_0022030 [cheZ] inhibits HAP48_0013840 [cheY]/HAP48_0022295 [cheY]/HAP48_0025840 [cheY] by dephosphorylation.
- fliN inhibits HAP48_0013840 [cheY]/HAP48_0022295 [cheY]/HAP48_0025840 [cheY] by dephosphorylation.
- D-Ribose activates HAP48_0009770 [rbsB] group (HAP48_0009770 [rbsB], HAP48_0012650 [rbsB], HAP48_0032115 [rbsB], HAP48_0033170 [rbsB], HAP48_0038840 [rbsB], HAP48_0040545 [rbsB]).

Genes:
- HAP48_0003350: methyl-accepting chemotaxis protein [K03406]
- HAP48_0008620: methyl-accepting chemotaxis protein [K03406]
- HAP48_0011605: methyl-accepting chemotaxis protein [K03406]
- HAP48_0012310: methyl-accepting chemotaxis protein [K03406]
- HAP48_0013565: methyl-accepting chemotaxis protein [K03406]
- HAP48_0014380: methyl-accepting chemotaxis protein [K03406]
- HAP48_0020730: methyl-accepting chemotaxis protein [K03406]
- HAP48_0020735: methyl-accepting chemotaxis protein [K03406]
- HAP48_0020895: PAS domain-containing methyl-accepting chemotaxis protein [K03406]
- HAP48_0030570: methyl-accepting chemotaxis protein [K03406]
- HAP48_0030850: methyl-accepting chemotaxis protein [K03406]
- HAP48_0036465: methyl-accepting chemotaxis protein [K03406]
- HAP48_0009770: sugar ABC transporter substrate-binding protein [K10439]
- HAP48_0012650: sugar ABC transporter substrate-binding protein [K10439]
- HAP48_0032115: sugar ABC transporter substrate-binding protein [K10439]
- HAP48_0033170: substrate-binding domain-containing protein [K10439]
- HAP48_0038840: sugar-binding protein [K10439]
- HAP48_0040545: sugar ABC transporter substrate-binding protein [K10439]
- HAP48_0013850: hybrid sensor histidine kinase/response regulator [K03407; EC 2.7.13.3]
- HAP48_0025830: hybrid sensor histidine kinase/response regulator [K03407; EC 2.7.13.3]
- HAP48_0013845: chemotaxis protein CheW [K03408]
- HAP48_0013840: response regulator [K03413]
- HAP48_0022295: response regulator [K03413]
- HAP48_0025840: response regulator [K03413]
- HAP48_0022030: protein phosphatase CheZ [K03414]
- HAP48_0025845: chemotaxis response regulator protein-glutamate methylesterase [K03412; EC 3.1.1.61, 3.5.1.44]
- HAP48_0013835: protein-glutamate O-methyltransferase CheR [K00575; EC 2.1.1.80]
- HAP48_0025850: protein-glutamate O-methyltransferase CheR [K00575; EC 2.1.1.80]
- fliG (HAP48_0008415): flagellar motor switch protein FliG [K02410]
- fliM (HAP48_0046845): flagellar motor switch protein FliM [K02416]
- fliN (HAP48_0008425): flagellar motor switch protein FliN [K02417]
- fliN (HAP48_0043170): flagellar motor switch protein FliN [K02417]
- HAP48_0034250: MotA/TolQ/ExbB proton channel family protein [K02556]
- HAP48_0034255: flagellar motor protein MotB [K02557]
